EMBL GEMs Terasakiispira papahanaumokuakeensis PH27A: Amino acids and related molecules
Organism: Terasakiispira papahanaumokuakeensis PH27A
4 reactions and 2 genes.
The model file names no subsystems; reactions are grouped by the subsystem or pathway that their identifiers have in BiGG, VMH, KEGG or MetaCyc, so a group may be only a fragment of its pathway.

1. Dihydroxy acid dehydratase  2 3 dihydroxy 3 methylpentanoate (DHAD3)
   (R)-2,3-Dihydroxy-3-methylpentanoate -> H2O + R 2 Oxo 3 methylpentanoate  (cytosol)
   Genes: WP_068997664.1

2. Isoleucine dehydrogenase (ILEDHr), EC 1.4.1.20, 1.4.1.9
   H2O + L-Isoleucine + NAD+ <-> H+ + NADH + Ammonium + R 2 Oxo 3 methylpentanoate  (cytosol)

3. L methionine S oxide reductase  trdrd (METSR_S1), EC 1.8.4.13, 1.8.4.14
   Reduced thioredoxin + L Methionine S oxide -> H2O + L-Methionine + Oxidized thioredoxin  (cytosol)
   Genes: WP_068998206.1

4. L methionine S oxide reductase  H2O2 (METSR_S2)
   Hydrogen peroxide + L-Methionine -> H2O + L Methionine S oxide  (cytosol)
   Genes: WP_068998206.1

Genes: WP_068997664.1, WP_068998206.1